MapMan bin: RNA processing > RNA modification > N6-threonylcarbamoylation
Species: Lolium perenne
Database: MapMan bin assignment (PLAZA 5.0)
Identifier: 16.5.2
Parent bin: RNA processing > RNA modification
Child terms with annotated genes: RNA processing > RNA modification > N6-threonylcarbamoylation > threonylcarbamoyl-AMP synthase (SUA5) (2); RNA processing > RNA modification > N6-threonylcarbamoylation > KEOPS/EKC threonylcarbamoyl-AMP synthase complex (6); RNA processing > RNA modification > N6-threonylcarbamoylation > mitochondrial tRNA threonylcarbamoyl transferase (1); RNA processing > RNA modification > N6-threonylcarbamoylation > tRNA adenine-N6-methyltransferase (1)

RNA processing > RNA modification > N6-threonylcarbamoylation > threonylcarbamoyl-AMP synthase (SUA5) (2):
- V3.Lp_chr4_0G24358
- V3.Lp_chr7_0.1G4072

RNA processing > RNA modification > N6-threonylcarbamoylation > KEOPS/EKC threonylcarbamoyl-AMP synthase complex (6):
- V3.Lp_chr3_0G21102
- V3.Lp_chr6_0G14068
- V3.Lp_chr3_0G4156
- V3.Lp_chr7_0.1G4140
- V3.Lp_chr2_0G21246
- V3.Lp_chr2_0G21304

RNA processing > RNA modification > N6-threonylcarbamoylation > mitochondrial tRNA threonylcarbamoyl transferase (1):
- V3.Lp_chr5_0G3438

RNA processing > RNA modification > N6-threonylcarbamoylation > tRNA adenine-N6-methyltransferase (1):
- V3.Lp_chr5_0G13258
